Rapgef2
Organism: Rattus norvegicus (translated from human by orthology)
Identifier: F1M386
Protein name: Rap guanine nucleotide exchange factor 2

Regulation collected from pathway and interaction resources:
Phosphorylation at Ser960 by Prkcq [SIGNOR; PMID 18796635]